Path2Models BMID000000142254: Inositol phosphate metabolism
Organism: Leishmania donovani
13 reactions and 14 genes.
The model assigns no subsystems; reactions are grouped by the KEGG pathway of their KEGG reaction, so a group may be only a fragment of its pathway. Arrows are two-way because the pipeline did not curate directions.

1. D-glyceraldehyde-3-phosphate aldose-ketose-isomerase, EC 5.3.1.1
   glycerone phosphate ⇌ D-glyceraldehyde 3-phosphate  (intracellular)
   Genes: LDBPK_240870

2. 1D-myo-inositol-3-phosphate lyase (isomerizing), EC 5.5.1.4
   beta-D-glucose 6-phosphate(2-) ⇌ 1D-myo-inositol 3-phosphate(2-)  (intracellular)
   Genes: LDBPK_141450

3. 1D-myo-Inositol 3-phosphate phosphohydrolase, EC 3.1.3.25
   H2O + 1D-myo-inositol 3-phosphate(2-) ⇌ myo-inositol + phosphate  (intracellular)
   Genes: LDBPK_171510

4. 1D-myo-Inositol 4-phosphate phosphohydrolase, EC 3.1.3.25
   H2O + 1D-myo-inositol 4-phosphate(2-) ⇌ myo-inositol + phosphate  (intracellular)
   Genes: LDBPK_171510

5. 1D-myo-Inositol 1-phosphate phosphohydrolase, EC 3.1.3.25
   H2O + 1D-myo-inositol 1-phosphate(2-) ⇌ myo-inositol + phosphate  (intracellular)
   Genes: LDBPK_171510

6. CDP-diacylglycerol:myo-inositol 3-phosphatidyltransferase, EC 2.7.8.11
   H(+) + CMP + a 1-phosphatidyl-1D-myo-inositol ⇌ myo-inositol + a CDP-diacylglycerol  (intracellular)
   Genes: LDBPK_262500

7. ATP:1-phosphatidyl-1D-myo-inositol 3-phosphotransferase, EC 2.7.1.137
   H(+) + 1-phosphatidyl-1D-myo-inositol 5-phosphate(3-) + ADP ⇌ ATP + a 1-phosphatidyl-1D-myo-inositol  (intracellular)
   Genes: LDBPK_201140 or LDBPK_242090 or LDBPK_301840

8. ATP:1-Phosphatidyl-1D-myo-inositol 4-phosphotransferase, EC 2.7.1.67
   H(+) + 1-phosphatidyl-1D-myo-inositol 4-phosphate + ADP ⇌ ATP + a 1-phosphatidyl-1D-myo-inositol  (intracellular)
   Genes: LDBPK_291550 or LDBPK_343370

9. 1-Phosphatidyl-1D-myo-inositol 3-phosphate 3-phosphohydrolase, EC 3.1.3.-, 3.1.3.64
   H2O + 1-phosphatidyl-1D-myo-inositol 5-phosphate(3-) ⇌ a 1-phosphatidyl-1D-myo-inositol + phosphate  (intracellular)
   Genes: LDBPK_201140 or LDBPK_242090 or LDBPK_301840

10. ATP:1-phosphatidyl-1D-myo-inositol-4,5-bisphosphate 3-phosphotransferase, EC 2.7.1.153
   H(+) + ADP + 1-phosphatidyl-1D-myo-inositol 3,4,5-trisphosphate ⇌ 1-phosphatidyl-1D-myo-inositol 3,4-bisphosphate + ATP  (intracellular)
   Genes: LDBPK_140020

11. Phosphatidyl-myo-inositol-4,5-bisphosphate 4-phosphohydrolase, EC 3.1.3.36, 3.1.3.64
   H2O + 1-phosphatidyl-1D-myo-inositol 3,4-bisphosphate ⇌ 1-phosphatidyl-1D-myo-inositol 4-phosphate + phosphate  (intracellular)
   Genes: LDBPK_151210 or LDBPK_044320

12. ATP:1-phosphatidyl-1D-myo-inositol-4-phosphate 5-phosphotransferase, EC 2.7.1.154, 2.7.1.68
   H(+) + 1-phosphatidyl-1D-myo-inositol 3,4-bisphosphate + ADP ⇌ 1-phosphatidyl-1D-myo-inositol 4-phosphate + ATP  (intracellular)
   Genes: LDBPK_044320 or LDBPK_151210

13. 1-Phosphatidyl-1D-myo-inositol-4,5-bisphosphate inositoltrisphosphohydrolase, EC 3.1.4.11
   H2O + 1-phosphatidyl-1D-myo-inositol 3,4-bisphosphate ⇌ H(+) + 1D-myo-inositol 1,4,5-trisphosphate + 1,2-diacyl-sn-glycerol  (intracellular)
   Genes: LDBPK_221530 or LDBPK_302970

Genes: LDBPK_240870, LDBPK_151210, LDBPK_044320, LDBPK_141450, LDBPK_171510, LDBPK_291550, LDBPK_343370, LDBPK_201140, LDBPK_242090, LDBPK_301840, LDBPK_221530, LDBPK_302970, LDBPK_140020, LDBPK_262500